EMBL GEMs Paenibacillus taiwanensis DSM 18679: Aromatic Compound degradation
Organism: Paenibacillus taiwanensis DSM 18679
9 reactions and 1 gene.
The model file names no subsystems; reactions are grouped by the subsystem or pathway that their identifiers have in BiGG, VMH, KEGG or MetaCyc, so a group may be only a fragment of its pathway.

1. Benzaldehyde dehydrogenase, EC 1.2.1.29
   H2O + NAD+ + Benzaldehyde => 2 H+ + NADH + Benzoate  (cytosol)
   Genes: WP_028546668.1

2. Benzoate CoA ligase, EC 6.2.1.25
   ATP + CoA + 4 H+ + Benzoate => AMP + Diphosphate + Benzoyl-CoA  (cytosol)

3. Benzoylsuccinyl-CoA thiolase
   CoA + 4 H+ + O-Succinylbenzoyl-CoA <=> Succinyl-CoA + Benzoyl-CoA  (cytosol)

4. Benzylsuccinate CoA-transferase, EC 2.8.3.15
   Succinyl-CoA + Benzylsuccinate <=> Succinate + Benzylsuccinyl-CoA  (cytosol)

5. Benzylsuccinyl-CoA dehydrogenase
   FADH2 + E-Phenylitaconyl-CoA => FAD + Benzylsuccinyl-CoA  (cytosol)

6. Benzylsuccinate synthase, EC 4.1.99.11
   Fumarate + Toluene <=> Benzylsuccinate  (cytosol)

7. Phenylitaconyl-CoA hydratase, EC 4.2.1.-
   H2O + E-Phenylitaconyl-CoA <=> (Hydroxymethylphenyl)succinyl-CoA  (cytosol)

8. 2-[hydroxy(phenyl)methyl]-succinyl-CoA dehydrogenase
   NAD+ + (Hydroxymethylphenyl)succinyl-CoA <=> H+ + NADH + O-Succinylbenzoyl-CoA  (cytosol)

9. VNDH 2, EC 1.2.1.64
   H2O + NAD+ + 4-Hydroxybenzaldehyde => 4-Hydroxybenzoate + 2 H+ + NADH  (cytosol)
   Genes: WP_028546668.1